A KEGG organism pathway
Organism: Neophocaena asiaeorientalis asiaeorientalis (Yangtze finless porpoise) (Eukaryotes > Animals > Mammals > Artiodactyla)
The steps and any description are KEGG's general ones. This genome's genes are matched to them by orthology.

Interactions and regulation (reference wiring, genes placed by orthology):
* Key: -> activation, -| inhibition, => induced expression, =| repressed expression, --- binding, -+- dissociation, ..> indirect effect, -/- lost interaction, ... state change.
* KL -| INSR; IRS1 group (IRS1, IRS2, IRS4, 112399963 [IRS3])
* INSR -> IRS1 group
* IRS1 group -> PIK3CD group (PIK3CD, PIK3CB, PIK3CA, PIK3R3, PIK3R1, PIK3R2)
* PIK3CD group -> Phosphatidylinositol-3,4,5-trisphosphate
* Phosphatidylinositol-3,4,5-trisphosphate -> AKT3/AKT1/AKT2
* AKT3/AKT1/AKT2 -> ADCY1 group (ADCY1, ADCY2, ADCY3, ADCY4, ADCY5, ADCY6, ADCY7, ADCY8, ADCY9)
* AKT3/AKT1/AKT2 -> MTOR/RPTOR/AKT1S1 (phosphorylation)
* AKT3/AKT1/AKT2 -| the complex of TSC2 + TSC1
* AKT3/AKT1/AKT2 -| FOXO1/FOXO3 (phosphorylation)
* ADCY1 group -> 3',5'-Cyclic AMP
* 3',5'-Cyclic AMP -> PRKACA/PRKACB
* PRKACA/PRKACB -| FOXO1/FOXO3 (phosphorylation)
* PRKACA/PRKACB => EHMT2/EHMT1
* FOXO1/FOXO3 => SOD2; CAT; ATG5
* the complex of TSC2 + TSC1 -| RHEB
* RHEB -> MTOR/RPTOR/AKT1S1
* MTOR/RPTOR/AKT1S1 -> RPS6KB2/RPS6KB1 (phosphorylation)
* MTOR/RPTOR/AKT1S1 -| the complex of ULK1 + RB1CC1 + ATG13 + ATG101; EIF4EBP1 (phosphorylation)
* EIF4EBP1 -| EIF4E group (EIF4E, EIF4E2, EIF4E1B, 112406614 [EIF4E])
* INS -> INSR
* IGF1 -> IGF1R
* IGF1R -> HRAS/KRAS/NRAS
* HRAS/KRAS/NRAS -> PIK3CD group
* KL -| IGF1R
* Sirolimus -> MTOR/RPTOR/AKT1S1
* ADIPOQ -> ADIPOR2/ADIPOR1
* ADIPOR2/ADIPOR1 -> APPL1
* APPL1 -> Calcium cation
* Calcium cation -> CAMKK2
* CAMKK2 -> PRKAA1 group (PRKAA1, PRKAA2, PRKAB1, PRKAB2, PRKAG1, PRKAG2, PRKAG3); CAMK4 (phosphorylation)
* PRKAA1 group -> the complex of TSC2 + TSC1 (phosphorylation)
* PRKAA1 group -> NAD+
* PRKAA1 group -| MTOR/RPTOR/AKT1S1
* PRKAA1 group -> FOXO1/FOXO3
* NAD+ -> SIRT1
* SIRT1 -> PPARGC1A; FOXO1/FOXO3
* SIRT1 -| BAX; TP53; NFKB1/RELA; PPARG
* CAMK4 => PPARGC1A (indirect effect)
* Metformin -> PRKAA1 group (indirect effect)
* Metformin -| MTOR/RPTOR/AKT1S1 (indirect effect)
* AMP -> STK11 (indirect effect)
* STK11 -> PRKAA1 group (phosphorylation)
* TP53 => SESN3/SESN1/SESN2
* SESN3/SESN1/SESN2 -> PRKAA1 group
* Resveratrol -> SIRT1 (indirect effect)

Genes:
* PIK3CD (112402798): phosphatidylinositol 4,5-bisphosphate 3-kinase catalytic subunit delta isoform isoform X1 [K00922; EC 2.7.1.153]
* PIK3CB (112403325): phosphatidylinositol 4,5-bisphosphate 3-kinase catalytic subunit beta isoform [K00922; EC 2.7.1.153]
* PIK3CA (112406349): LOW QUALITY PROTEIN: phosphatidylinositol 4,5-bisphosphate 3-kinase catalytic subunit alpha isoform [K00922; EC 2.7.1.153]
* BAX (112415661): apoptosis regulator BAX [K02159]
* NFKB1 (112393728): nuclear factor NF-kappa-B p105 subunit isoform X1 [K02580]
* PIK3R3 (112400438): phosphatidylinositol 3-kinase regulatory subunit gamma [K02649]
* PIK3R1 (112404930): phosphatidylinositol 3-kinase regulatory subunit alpha isoform X1 [K02649]
* PIK3R2 (112414874): phosphatidylinositol 3-kinase regulatory subunit beta [K02649]
* HRAS (112402519): GTPase HRas isoform X1 [K02833]
* EIF4E (112393719): eukaryotic translation initiation factor 4E [K03259]
* EIF4E2 (112396716): eukaryotic translation initiation factor 4E type 2 isoform X1 [K03259]
* EIF4E1B (112397866): eukaryotic translation initiation factor 4E type 1B [K03259]
* 112406614: LOW QUALITY PROTEIN: eukaryotic translation initiation factor 4E-like [K03259]
* CAT (112404579): catalase [K03781; EC 1.11.1.6]
* PRKACA (112414741): cAMP-dependent protein kinase catalytic subunit alpha [K04345; EC 2.7.11.11]
* PRKACB (112415075): cAMP-dependent protein kinase catalytic subunit beta isoform X1 [K04345; EC 2.7.11.11]
* ATF4 (112394733): cyclic AMP-dependent transcription factor ATF-4 [K04374]
* ATF2 (112391502): cyclic AMP-dependent transcription factor ATF-2 isoform X1 [K04450]
* TP53 (112401891): cellular tumor antigen p53 [K04451]
* AKT3 (112405757): RAC-gamma serine/threonine-protein kinase isoform X1 [K04456; EC 2.7.11.1]
* AKT1 (112408453): RAC-alpha serine/threonine-protein kinase [K04456; EC 2.7.11.1]
* AKT2 (112415459): RAC-beta serine/threonine-protein kinase [K04456; EC 2.7.11.1]
* INS (112402369): insulin [K04526]
* INSR (112400209): insulin receptor isoform X1 [K04527; EC 2.7.10.1]
* SOD2 (112401580): superoxide dismutase [Mn], mitochondrial isoform X1 [K04564; EC 1.15.1.1]
* RPS6KB2 (112402503): ribosomal protein S6 kinase beta-2 [K04688; EC 2.7.11.1]
* RPS6KB1 (112408022): ribosomal protein S6 kinase beta-1 isoform X1 [K04688; EC 2.7.11.1]
* RELA (112402272): transcription factor p65 [K04735]
* IGF1R (112390977): insulin-like growth factor 1 receptor isoform X1 [K05087; EC 2.7.10.1]
* IGF1 (112391070): insulin-like growth factor I isoform X1 [K05459]
* CAMK4 (112398652): calcium\/calmodulin-dependent protein kinase type IV isoform X1 [K05869; EC 2.7.11.17]
* CREB1 (112395221): cyclic AMP-responsive element-binding protein 1 isoform X1 [K05870]
* IRS2 (112405567): insulin receptor substrate 2 [K07187]
* PRKAA1 (112405979): 5'-AMP-activated protein kinase catalytic subunit alpha-1 isoform X1 [K07198; EC 2.7.11.31]
* PRKAA2 (112407082): 5'-AMP-activated protein kinase catalytic subunit alpha-2 [K07198; EC 2.7.11.31]
* PRKAB1 (112408820): 5'-AMP-activated protein kinase subunit beta-1 [K07199]
* PRKAB2 (112412979): 5'-AMP-activated protein kinase subunit beta-2 [K07199]
* PRKAG1 (112394236): 5'-AMP-activated protein kinase subunit gamma-1 isoform X1 [K07200]
* PRKAG2 (112405875): 5'-AMP-activated protein kinase subunit gamma-2 isoform X1 [K07200]
* PRKAG3 (112411852): 5'-AMP-activated protein kinase subunit gamma-3 [K07200]
* FOXO1 (112406687): forkhead box protein O1 [K07201]
* PPARGC1A (112400037): peroxisome proliferator-activated receptor gamma coactivator 1-alpha isoform X1 [K07202]
* MTOR (112402675): serine/threonine-protein kinase mTOR isoform X1 [K07203; EC 2.7.11.1]
* RPTOR (112410361): regulatory-associated protein of mTOR isoform X1 [K07204]
* EIF4EBP1 (112413144): eukaryotic translation initiation factor 4E-binding protein 1 [K07205]
* TSC1 (112411342): hamartin isoform X1 [K07206]
* TSC2 (112409519): tuberin isoform X1 [K07207]
* RHEB (112405904): GTP-binding protein Rheb [K07208]
* ADIPOQ (112415302): adiponectin [K07296]
* ADIPOR2 (112391697): adiponectin receptor protein 2 [K07297]
* ADIPOR1 (112412401): adiponectin receptor protein 1 [K07297]
* STK11 (112396326): serine/threonine-protein kinase STK11 isoform X1 [K07298; EC 2.7.11.1]
* CAMKK2 (112408747): calcium\/calmodulin-dependent protein kinase kinase 2 isoform X1 [K07359; EC 2.7.11.17]
* KRAS (112391643): GTPase KRas isoform X1 [K07827]
* NRAS (112413065): GTPase NRas [K07828]
* ADCY1 (112400149): adenylate cyclase type 1 [K08041; EC 4.6.1.1]
* ADCY2 (112404518): adenylate cyclase type 2 [K08042; EC 4.6.1.1]
* ADCY3 (112412774): adenylate cyclase type 3 isoform X1 [K08043; EC 4.6.1.1]
* ADCY4 (112405010): adenylate cyclase type 4 isoform X1 [K08044; EC 4.6.1.1]
* ADCY5 (112407274): LOW QUALITY PROTEIN: adenylate cyclase type 5 [K08045; EC 4.6.1.1]
* ADCY6 (112394265): adenylate cyclase type 6 [K08046; EC 4.6.1.1]
* ADCY7 (112401228): adenylate cyclase type 7 isoform X1 [K08047; EC 4.6.1.1]
* ADCY8 (112397114): adenylate cyclase type 8 [K08048; EC 4.6.1.1]
* ADCY9 (112409457): adenylate cyclase type 9 [K08049; EC 4.6.1.1]
* ATG13 (112402073): autophagy-related protein 13 isoform X1 [K08331]
* ATG5 (112406693): autophagy-related protein 5 [K08339]
* PPARG (112396459): peroxisome proliferator-activated receptor gamma isoform X1 [K08530]
* APPL1 (112400574): DCC-interacting protein 13 alpha [K08733]
* CREB5 (112406282): cyclic AMP-responsive element-binding protein 5 [K09047]
* CREB3L2 (112397455): cyclic AMP-responsive element-binding protein 3-like protein 2 [K09048]
* CREB3L3 (112400124): cyclic AMP-responsive element-binding protein 3-like protein 3 [K09048]
* CREB3L4 (112401787): cyclic AMP-responsive element-binding protein 3-like protein 4 isoform X1 [K09048]
* CREB3L1 (112402296): cyclic AMP-responsive element-binding protein 3-like protein 1 [K09048]
* CREB3 (112411704): cyclic AMP-responsive element-binding protein 3 [K09048]
* ATF6B (112395436): cyclic AMP-dependent transcription factor ATF-6 beta [K09049]
* FOXO3 (112406578): forkhead box protein O3 [K09408]
* SESN3 (112390336): sestrin 1/3 [K10141]
* SESN1 (112406527): sestrin 1/3 [K10141]
* SIRT1 (112413531): NAD-dependent protein deacetylase sirtuin-1 isoform X1 [K11411; EC 2.3.1.286]
* EHMT2 (112395441): histone-lysine N-methyltransferase EHMT2 [K11420; EC 2.1.1.355]
* EHMT1 (112411202): histone-lysine N-methyltransferase EHMT1 isoform X1 [K11420; EC 2.1.1.355]
* KL (112406696): klotho [K14756; EC 3.2.1.31]
* IRS1 (112396733): insulin receptor substrate 1 [K16172]
* AKT1S1 (112415646): proline-rich AKT1 substrate 1 [K16184]
* 112399963: LOW QUALITY PROTEIN: insulin receptor substrate 1-like [K17445]
* IRS4 (112401927): LOW QUALITY PROTEIN: insulin receptor substrate 4 [K17446]
* RB1CC1 (112398136): RB1-inducible coiled-coil protein 1 isoform X1 [K17589]
* ATG101 (112394332): autophagy-related protein 101 isoform X1 [K19730]
* SESN2 (112414375): sestrin 2 [K20394]
* ULK1 (112396223): serine/threonine-protein kinase ULK1 isoform X1 [K21357; EC 2.7.11.1]

Name of this pathway: Longevity regulating pathway - Neophocaena asiaeorientalis asiaeorientalis (Yangtze finless porpoise)
KEGG pathway nasi04211
Class: Organismal Systems > Aging
